Organism: Fictibacillus arsenicus. Proteins placed by automatic annotation (unreviewed entries).

Sub-pathway: S-methyl-5-thio-alpha-D-ribose 1-phosphate from S-methyl-5'-thioadenosine (hydrolase route)
Step 1 of 2: adenosylhomocysteine nucleosidase (EC 3.2.2.9); methylthioadenosine nucleosidase (EC 3.2.2.16). Genes: mtnN (ABE41_013460, A0A1B1Z6G9)
  S-methyl-5'-thioadenosine + H2O = 5-(methylsulfanyl)-D-ribose + adenine [RHEA:13617]
  S-adenosyl-L-homocysteine + H2O = S-(5-deoxy-D-ribos-5-yl)-L-homocysteine + adenine [RHEA:17805]
  5'-deoxyadenosine + H2O = 5-deoxy-D-ribose + adenine [RHEA:29859]
Step 2 of 2: S-methyl-5-thioribose kinase (EC 2.7.1.100). Genes: mtnK (ABE41_008275, A0A1B1Z3M1)
  5-(methylsulfanyl)-D-ribose + ATP = 5-(methylsulfanyl)-alpha-D-ribose 1-phosphate + ADP + H(+) [RHEA:22312]

Sub-pathway: L-methionine from S-methyl-5-thio-alpha-D-ribose 1-phosphate
Step 1 of 6: S-methyl-5-thioribose-1-phosphate isomerase (EC 5.3.1.23). Genes: mtnA (ABE41_008270, A0A1B1Z3L0)
  5-(methylsulfanyl)-alpha-D-ribose 1-phosphate = 5-(methylsulfanyl)-D-ribulose 1-phosphate [RHEA:19989]
Step 2 of 6: methylthioribulose 1-phosphate dehydratase (EC 4.2.1.109). Genes: mtnB (ABE41_008300, A0A1B1Z3S9)
  5-(methylsulfanyl)-D-ribulose 1-phosphate = 5-methylsulfanyl-2,3-dioxopentyl phosphate + H2O [RHEA:15549]
Step 3 of 6: 2,3-diketo-5-methylthiopentyl-1-phosphate enolase (EC 5.3.2.5). Genes: mtnW (ABE41_008290, A0A1B1Z3L9)
  5-methylsulfanyl-2,3-dioxopentyl phosphate = 2-hydroxy-5-methylsulfanyl-3-oxopent-1-enyl phosphate [RHEA:18769]
Step 4 of 6: 2-hydroxy-3-keto-5-methylthiopentenyl-1-phosphate phosphatase (EC 3.1.3.87). Genes: mtnX (ABE41_008295, A0A1B1Z3D7)
  2-hydroxy-5-methylsulfanyl-3-oxopent-1-enyl phosphate + H2O = 1,2-dihydroxy-5-(methylsulfanyl)pent-1-en-3-one + phosphate [RHEA:14481]
Step 5 of 6: acireductone dioxygenase (Ni(2+)-requiring) (EC 1.13.11.53); acireductone dioxygenase (Fe(2+)-requiring) (EC 1.13.11.54). Genes: mtnD (ABE41_008305, A0A1B1Z3G4)
  1,2-dihydroxy-5-(methylsulfanyl)pent-1-en-3-one + O2 = 3-(methylsulfanyl)propanoate + CO + formate + 2 H(+) [RHEA:14161]
  1,2-dihydroxy-5-(methylsulfanyl)pent-1-en-3-one + O2 = 4-methylsulfanyl-2-oxobutanoate + formate + 2 H(+) [RHEA:24504]

Not placed at a step:
Other members. Genes: ABE41_014560 (A0A1B1Z6Y1)

Pathway: L-methionine biosynthesis via salvage pathway (amino-acid biosynthesis) in Fictibacillus arsenicus.
